EMBL GEMs Listeria grayi DSM 20601: Cofactor and Prosthetic Group Biosynthesis
Organism: Listeria grayi DSM 20601
101 reactions and 86 genes.
The model file names no subsystems; reactions are grouped by the subsystem or pathway that their identifiers have in BiGG, VMH, KEGG or MetaCyc, so a group may be only a fragment of its pathway.

reaction | equation | compartment | EC | gene rule | PMID
ACPS1: Acyl-carrier protein synthase | Apoprotein + Coenzyme A → Acyl carrier protein + H+ + Adenosine 3',5'-bisphosphate | cytosol | 2.7.8.7 | WP_003754836.1 | -
ADCS: 4-amino-4-deoxychorismate synthase | Chorismate + L-Glutamine → 4-amino-4-deoxychorismate + L-Glutamate | cytosol | 2.6.1.85 | WP_003756875.1 | -
ADCL: 4-aminobenzoate synthase | 4-amino-4-deoxychorismate → 4-Aminobenzoate + H+ + Pyruvate | cytosol | 4.1.3.38 | WP_003755755.1 or WP_003756875.1 | -
DXPS: 1-deoxy-D-xylulose 5-phosphate synthase | Glyceraldehyde 3-phosphate + H+ + Pyruvate → CO2 + 1-deoxy-D-xylulose 5-phosphate | cytosol | 2.2.1.7 | WP_040486616.1 | -
DXPRIi: 1-deoxy-D-xylulose reductoisomerase | 1-deoxy-D-xylulose 5-phosphate + H+ + Nicotinamide adenine dinucleotide phosphate - reduced → 2-C-methyl-D-erythritol 4-phosphate + Nicotinamide adenine dinucleotide phosphate | cytosol | 1.1.1.267 | EL241_RS06110 [WP_003756109_1] | -
MEPCT: 2-C-methyl-D-erythritol 4-phosphate cytidylyltransferase | 2-C-methyl-D-erythritol 4-phosphate + CTP + H+ → 4-(cytidine 5'-diphospho)-2-C-methyl-D-erythritol + Diphosphate | cytosol | 2.7.7.60 | EL241_RS08780 [WP_003755127_1] or WP_003757213.1 | -
CDPMEK: 4-(cytidine 5'-diphospho)-2-C-methyl-D-erythritol kinase | 4-(cytidine 5'-diphospho)-2-C-methyl-D-erythritol + ATP → 2-phospho-4-(cytidine 5'-diphospho)-2-C-methyl-D-erythritol + ADP + H+ | cytosol | 2.7.1.148 | WP_003756456.1 | -
MECDPS: 2-C-methyl-D-erythritol 2,4-cyclodiphosphate synthase | 2-phospho-4-(cytidine 5'-diphospho)-2-C-methyl-D-erythritol → 2-C-methyl-D-erythritol 2,4-cyclodiphosphate + CMP | cytosol | 4.6.1.12 | WP_003757215.1 | -
PDX5PS: Pyridoxine 5'-phosphate synthase | 1-deoxy-D-xylulose 5-phosphate + Nicotinamide adenine dinucleotide + O-Phospho-4-hydroxy-L-threonine → CO2 + H+ + 2 H2O + Nicotinamide adenine dinucleotide - reduced + Pyridoxine 5'-phosphate + Phosphate | cytosol | - | WP_036107206.1 | -
PDX5PO2: Pyridoxine 5'-phosphate oxidase (anaerboic | Nicotinamide adenine dinucleotide + Pyridoxine 5'-phosphate → H+ + Nicotinamide adenine dinucleotide - reduced + Pyridoxal 5'-phosphate | cytosol | - | - | -
PYDXPP: Pyridoxal 5-phosphate phosphatase | H2O + Pyridoxal 5'-phosphate → Phosphate + Pyridoxal | cytosol | 3.1.3.74 | EL241_RS10820 [WP_003754373_1] or WP_003756569.1 or WP_003759159.1 or WP_040486658.1 | -
PYDXK: Pyridoxal kinase | ATP + Pyridoxal → ADP + H+ + Pyridoxal 5'-phosphate | cytosol | 2.7.1.35 | WP_003757721.1 | -
PDXPP: Pyridoxine 5-phosphate phosphatase | H2O + Pyridoxine 5'-phosphate → Phosphate + Pyridoxine | cytosol | 3.1.3.74 | EL241_RS10820 [WP_003754373_1] or WP_003759159.1 | -
PYDXNK: Pyridoxine kinase | ATP + Pyridoxine → ADP + H+ + Pyridoxine 5'-phosphate | cytosol | 2.7.1.35 | WP_003757721.1 | -
DHFS: Dihydrofolate synthase | ATP + Dihydropteroate + L-Glutamate → ADP + 7,8-Dihydrofolate + H+ + Phosphate | cytosol | 6.3.2.17 | WP_003755612.1 | -
DHFR: Dihydrofolate reductase | 7,8-Dihydrofolate + H+ + Nicotinamide adenine dinucleotide phosphate - reduced ⇌ Nicotinamide adenine dinucleotide phosphate + 5,6,7,8-Tetrahydrofolate | cytosol | 1.5.1.3 | WP_003758501.1 or WP_003758722.1 | -
GLUTRS: Glutamyl-tRNA synthetase | ATP + L-Glutamate + TRNA (Glu) → AMP + L-Glutamyl-tRNA(Glu) + Diphosphate | cytosol | 6.1.1.24 | gltX [WP_040486814_1] | -
GLUTRR: Glutamyl-tRNA reductase | L-Glutamyl-tRNA(Glu) + H+ + Nicotinamide adenine dinucleotide phosphate - reduced → L-Glutamate 1-semialdehyde + Nicotinamide adenine dinucleotide phosphate + TRNA (Glu) | cytosol | 1.2.1.70 | WP_040486445.1 | -
G1SAT: Glutamate-1-semialdehyde aminotransferase | L-Glutamate 1-semialdehyde ⇌ 5-Amino-4-oxopentanoate | cytosol | 5.4.3.8 | WP_003755607.1 or WP_040486493.1 | -
PPBNGS: Porphobilinogen synthase | 2 5-Amino-4-oxopentanoate → H+ + 2 H2O + Porphobilinogen | cytosol | 4.2.1.24 | WP_003755606.1 | -
HMBS: Hydroxymethylbilane synthase | H2O + 4 Porphobilinogen → Hydroxymethylbilane + 4 Ammonium | cytosol | 4.3.1.8 | WP_003755604.1 | -
UPP3S: Uroporphyrinogen-III synthase | Hydroxymethylbilane → H2O + Uroporphyrinogen III | cytosol | 4.2.1.75 | WP_003755605.1 | -
UPP3MT: Uroporphyrinogen methyltransferase | 2 S-Adenosyl-L-methionine + Uroporphyrinogen III → 2 S-Adenosyl-L-homocysteine + Dihydrosirohydrochlorin + H+ | cytosol | 2.1.1.107 | WP_003755605.1 | -
SHCHD2: Sirohydrochlorin dehydrogenase (NAD) | Dihydrosirohydrochlorin + Nicotinamide adenine dinucleotide → H+ + Nicotinamide adenine dinucleotide - reduced + Sirohydrochlorin | cytosol | 1.3.1.76 | WP_003758103.1 | -
SHCHF: Sirohydrochlorin ferrochelatase | Fe2+ + Sirohydrochlorin → 3 H+ + Siroheme | cytosol | 4.99.1.4 | WP_003758103.1 | -
UPPDC1: Uroporphyrinogen decarboxylase (uroporphyrinogen III) | 4 H+ + Uroporphyrinogen III → 4 CO2 + Coproporphyrinogen III | cytosol | 4.1.1.37 | WP_003754444.1 | -
CPPPGO: Coproporphyrinogen oxidase (O2 required) | Coproporphyrinogen III + 2 H+ + O2 → 2 CO2 + 2 H2O + Protoporphyrinogen IX | cytosol | 1.3.3.3 | hemW [WP_003755793_1] | -
PPPGO: Protoporphyrinogen oxidase (aerobic) | 1.5 O2 + Protoporphyrinogen IX → 3 H2O + Protoporphyrin | cytosol | 1.3.3.4 | WP_003754835.1 or WP_003758794.1 | -
FCLT: Ferrochelatase | Fe2+ + Protoporphyrin → 2 H+ + Protoheme | cytosol | 4.99.1.1 | - | -
OHPBAT: O-Phospho-4-hydroxy-L-threonine:2-oxoglutarate aminotransferase | L-Glutamate + 2-Oxo-3-hydroxy-4-phosphobutanoate ⇌ 2-Oxoglutarate + O-Phospho-4-hydroxy-L-threonine | cytosol | 2.6.1.52 | WP_040486537.1 | -
AMMQLT8: S-adenosylmethione:2-demthylmenaquinole methyltransferase (menaquinone 8) | 2-Demethylmenaquinol 8 + S-Adenosyl-L-methionine → S-Adenosyl-L-homocysteine + H+ + Menaquinol 8 | cytosol | 2.1.1.163 | EL241_RS05930 [WP_003756152_1] | -
ASP1DC: Aspartate 1-decarboxylase | L-Aspartate + H+ → Beta-Alanine + CO2 | cytosol | 4.1.1.15 | panD [WP_003758445_1] | -
PANTS: Pantothenate synthase | Beta-Alanine + ATP + (R)-Pantoate → AMP + H+ + (R)-Pantothenate + Diphosphate | cytosol | 6.3.2.1 | WP_003758444.1 | -
PNTK: Pantothenate kinase | ATP + (R)-Pantothenate → D-4'-Phosphopantothenate + ADP + H+ | cytosol | 2.7.1.33 | WP_003754879.1 or WP_040486507.1 | -
ASPO6: L-aspartate oxidase | L-Aspartate + O2 → H+ + Hydrogen peroxide + Iminoaspartate | cytosol | 1.4.3.16 | - | -
QULNS: Quinolinate synthase | Dihydroxyacetone phosphate + Iminoaspartate → 2 H2O + Phosphate + Quinolinate | cytosol | 2.5.1.72 | - | -
NNDPR: Nicotinate-nucleotide diphosphorylase (carboxylating) | 2 H+ + 5-Phospho-alpha-D-ribose 1-diphosphate + Quinolinate → CO2 + Nicotinate D-ribonucleotide + Diphosphate | cytosol | 2.4.2.19 | WP_003757542.1 | -
BTS3r: Biotin synthase | Dethiobiotin + 2 Sulfur ⇌ Biotin + Hydrogen sulfide | cytosol | 2.8.1.6 | - | -
DB4PS: 3,4-Dihydroxy-2-butanone-4-phosphate synthase | D-Ribulose 5-phosphate → 3,4-dihydroxy-2-butanone 4-phosphate + Formate + H+ | cytosol | 4.1.99.12 | WP_040486391.1 | -
RBFSa: Riboflavin synthase | 4-(1-D-Ribitylamino)-5-aminouracil + 3,4-dihydroxy-2-butanone 4-phosphate → 6,7-Dimethyl-8-(1-D-ribityl)lumazine + 2 H2O + Phosphate | cytosol | 2.5.1.78 | WP_003754986.1 or (EL241_RS09130 [WP_003754984_1] and WP_003754986.1) | -
RBFSb: Riboflavin synthase | 2 6,7-Dimethyl-8-(1-D-ribityl)lumazine → 4-(1-D-Ribitylamino)-5-aminouracil + Riboflavin | cytosol | 2.5.1.9 | WP_003754986.1 or (EL241_RS09130 [WP_003754984_1] and WP_003754986.1) | -
RBFK: Riboflavin kinase | ATP + Riboflavin → ADP + FMN + H+ | cytosol | 2.7.1.26 | WP_003756085.1 | -
FMNAT: FMN adenylyltransferase | ATP + FMN + H+ → Flavin adenine dinucleotide oxidized + Diphosphate | cytosol | 2.7.7.2 | WP_003756085.1 | -
FMNRx: FMN reductase | FMN + H+ + Nicotinamide adenine dinucleotide - reduced → Reduced FMN + Nicotinamide adenine dinucleotide | cytosol | 1.5.1.42 | ssuE [WP_003757701_1] or WP_003758979.1 | -
FMNRx2: FMN reductase | FMN + H+ + Nicotinamide adenine dinucleotide phosphate - reduced → Reduced FMN + Nicotinamide adenine dinucleotide phosphate | cytosol | 1.5.1.39 | ssuE [WP_003757701_1] | -
DMPPS: 1-hydroxy-2-methyl-2-(E)-butenyl 4-diphosphate reductase (dmpp) | H+ + 1-hydroxy-2-methyl-2-(E)-butenyl 4-diphosphate + Nicotinamide adenine dinucleotide - reduced → Dimethylallyl diphosphate + H2O + Nicotinamide adenine dinucleotide | cytosol | 1.17.1.2 | WP_003758384.1 | -
DMATT: Dimethylallyltranstransferase | Dimethylallyl diphosphate + Isopentenyl diphosphate → Geranyl diphosphate + Diphosphate | cytosol | 2.5.1.1 | WP_003756021.1 | -
GRTT: Geranyltranstransferase | Geranyl diphosphate + Isopentenyl diphosphate → Farnesyl diphosphate + Diphosphate | cytosol | 2.5.1.10 | WP_003755526.1 or WP_003756021.1 | -
OCTDPS: Octaprenyl pyrophosphate synthase | Farnesyl diphosphate + 5 Isopentenyl diphosphate → All-trans-Octaprenyl diphosphate + 5 Diphosphate | cytosol | 2.5.1.90 | - | -
DHNAOT: 1,4-dihydroxy-2-naphthoate octaprenyltransferase | 1,4-Dihydroxy-2-naphthoate + All-trans-Octaprenyl diphosphate → 2-Demethylmenaquinone 8 + CO2 + H+ + Diphosphate | cytosol | - | EL241_RS05835 [WP_003756190_1] | -
IPDDI: Isopentenyl-diphosphate D-isomerase | Isopentenyl diphosphate ⇌ Dimethylallyl diphosphate | cytosol | 5.3.3.2 | WP_003755985.1 or WP_040486566.1 | -
E4PD: Erythrose 4-phosphate dehydrogenase | D-Erythrose 4-phosphate + H2O + Nicotinamide adenine dinucleotide ⇌ 4-Phospho-D-erythronate + 2 H+ + Nicotinamide adenine dinucleotide - reduced | cytosol | 1.2.1.72 | - | -
PERD: Erythronate 4-phosphate (4per) dehydrogenase | 4-Phospho-D-erythronate + Nicotinamide adenine dinucleotide ⇌ H+ + Nicotinamide adenine dinucleotide - reduced + 2-Oxo-3-hydroxy-4-phosphobutanoate | cytosol | 1.1.1.290 | - | -
GTHOr: Glutathione oxidoreductase | Oxidized glutathione + H+ + Nicotinamide adenine dinucleotide phosphate - reduced ⇌ 2 Reduced glutathione + Nicotinamide adenine dinucleotide phosphate | cytosol | 1.8.1.7 | WP_003754872.1 | -
FALGTHLs: Formaldehyde glutathione ligase (spontaneous) | Formaldehyde + Reduced glutathione ⇌ Hydroxymethylglutathione | cytosol | 4.4.1.22 | none (spontaneous) | -
FALDH2: Formaldehyde dehydrogenase | Hydroxymethylglutathione + Nicotinamide adenine dinucleotide ⇌ S-Formylglutathione + H+ + Nicotinamide adenine dinucleotide - reduced | cytosol | 1.1.1, 1.1.1.284 | WP_040486520.1 | -
SFGTHi: S-Formylglutathione hydralase | S-Formylglutathione + H2O → Formate + Reduced glutathione + H+ | cytosol | 3.1.2.12 | WP_040486521.1 | -
GTPCI: GTP cyclohydrolase I | GTP + H2O → 2-Amino-4-hydroxy-6-(erythro-1,2,3-trihydroxypropyl)dihydropteridine triphosphate + Formate + H+ | cytosol | 3.5.4.16 | folE [WP_003758393_1] | -
DNTPPA: Dihydroneopterin triphosphate pyrophosphatase | 2-Amino-4-hydroxy-6-(erythro-1,2,3-trihydroxypropyl)dihydropteridine triphosphate + H2O → Dihydroneopterin monophosphate + H+ + Diphosphate | cytosol | 3.6.1.67 | WP_003754997.1 or WP_003755470.1 or WP_003758372.1 or EL241_RS10270 [WP_036105080_1] | -
DNMPPA: Dihydroneopterin monophosphate dephosphorylase | Dihydroneopterin monophosphate + H2O → Dihydroneopterin + Phosphate | cytosol | 3.6.1.- | WP_003754997.1 or WP_003758372.1 | -
GTPCII2: GTP cyclohydrolase II (25drapp) | GTP + 3 H2O → 2,5-Diamino-6-(ribosylamino)-4-(3H)-pyrimidinone 5'-phosphate + Formate + 2 H+ + Diphosphate | cytosol | 3.5.4.25 | WP_040486391.1 | -
DHPPDA2: Diaminohydroxyphosphoribosylaminopryrimidine deaminase (25drapp) | 2,5-Diamino-6-(ribosylamino)-4-(3H)-pyrimidinone 5'-phosphate + H+ + H2O → 5-Amino-6-(5'-phosphoribosylamino)uracil + Ammonium | cytosol | 3.5.4.26 | - | -
APRAUR: 5-amino-6-(5-phosphoribosylamino)uracil reductase | 5-Amino-6-(5'-phosphoribosylamino)uracil + H+ + Nicotinamide adenine dinucleotide phosphate - reduced → 5-Amino-6-(5'-phosphoribitylamino)uracil + Nicotinamide adenine dinucleotide phosphate | cytosol | 1.1.1.193 | WP_050776975.1 | -
PMDPHT: Pyrimidine phosphatase | 5-Amino-6-(5'-phosphoribitylamino)uracil + H2O → 4-(1-D-Ribitylamino)-5-aminouracil + Phosphate | cytosol | 3.1.3.- | - | -
GTPDPK: GTP diphosphokinase | ATP + GTP → AMP + Guanosine 3'-diphosphate 5'-triphosphate + H+ | cytosol | 2.7.6.5 | EL241_RS09255 [WP_003754948_1] or WP_003758129.1 or EL241_RS07335 [WP_036103918_1] | -
GDPTPDP: Guanosine 3'-diphosphate 5'-triphosphate 3'-diphosphatase | Guanosine 3'-diphosphate 5'-triphosphate + H2O → GTP + Diphosphate | cytosol | 3.1.7.2 | - | -
HETZK: Hydroxyethylthiazole kinase | 4-Methyl-5-(2-hydroxyethyl)-thiazole + ATP → 4-Methyl-5-(2-phosphoethyl)-thiazole + ADP + H+ | cytosol | 2.7.1.50 | WP_003756285.1 | -
TMPPP: Thiamine-phosphate diphosphorylase | 2-Methyl-4-amino-5-hydroxymethylpyrimidine diphosphate + 4-Methyl-5-(2-phosphoethyl)-thiazole + H+ → Diphosphate + Thiamin monophosphate | cytosol | 2.5.1.3 | WP_003756280.1 or WP_003756283.1 | -
TMPK: Thiamine-phosphate kinase | ATP + Thiamin monophosphate → ADP + Thiamine diphosphate | cytosol | 2.7.4.16 | - | -
THMDP: Acidphosphatase | 2 H2O + Thiamine diphosphate → H+ + 2 Phosphate + Thiamin | cytosol | 3.1.3.2 | - | -
HMPK1: Hydroxymethylpyrimidine kinase (ATP) | 4-Amino-5-hydroxymethyl-2-methylpyrimidine + ATP → 4-Amino-2-methyl-5-phosphomethylpyrimidine + ADP + H+ | cytosol | 2.7.1.49 | WP_003754621.1 or WP_003756283.1 or WP_003757721.1 | -
PMPK: Phosphomethylpyrimidine kinase | 4-Amino-2-methyl-5-phosphomethylpyrimidine + ATP → 2-Methyl-4-amino-5-hydroxymethylpyrimidine diphosphate + ADP | cytosol | 2.7.4.7 | WP_003754621.1 or WP_003756283.1 | -
2MAHMP: 2-Methyl-4-amino-5-hydroxymethylpyrimidine diphosphatase | 2-Methyl-4-amino-5-hydroxymethylpyrimidine diphosphate + H2O → 4-Amino-2-methyl-5-phosphomethylpyrimidine + H+ + Phosphate | cytosol | - | WP_003756569.1 | -
ICHORS: Isochorismate synthase | Chorismate ⇌ Isochorismate | cytosol | 5.4.4.2 | WP_040486491.1 | -
IPDPS: 1-hydroxy-2-methyl-2-(E)-butenyl 4-diphosphate reductase (ipdp) | H+ + 1-hydroxy-2-methyl-2-(E)-butenyl 4-diphosphate + Nicotinamide adenine dinucleotide - reduced → H2O + Isopentenyl diphosphate + Nicotinamide adenine dinucleotide | cytosol | 1.17.1.2 | WP_003758384.1 | -
MOHMT: 3-methyl-2-oxobutanoate hydroxymethyltransferase | 3-Methyl-2-oxobutanoate + H2O + 5,10-Methylenetetrahydrofolate → 2-Dehydropantoate + 5,6,7,8-Tetrahydrofolate | cytosol | 2.1.2.11 | WP_003758443.1 | -
DPR: 2-dehydropantoate 2-reductase | 2-Dehydropantoate + H+ + Nicotinamide adenine dinucleotide phosphate - reduced → Nicotinamide adenine dinucleotide phosphate + (R)-Pantoate | cytosol | 1.1.1.169 | WP_003758222.1 | -
NADDP: NAD diphosphatase | H2O + Nicotinamide adenine dinucleotide → AMP + 2 H+ + NMN | cytosol | 3.6.1.9 | WP_040486505.1 | -
NMNAT: Nicotinamide-nucleotide adenylyltransferase | ATP + H+ + NMN → Nicotinamide adenine dinucleotide + Diphosphate | cytosol | 2.7.7.18 | WP_003755776.1 | -
NADK: NAD kinase | ATP + Nicotinamide adenine dinucleotide → ADP + H+ + Nicotinamide adenine dinucleotide phosphate | cytosol | 2.7.1.23 | EL241_RS09250 [WP_003754949_1] | -
NADS1: NAD synthase (nh3) | ATP + Deamino-NAD+ + Ammonium → AMP + H+ + Nicotinamide adenine dinucleotide + Diphosphate | cytosol | 6.3.1.5 | nadE [WP_003755143_1] | -
NNAM: Nicotinamidase | H2O + Nicotinamide → Nicotinate + Ammonium | cytosol | 3.5.1.19 | WP_003755850.1 or WP_003758723.1 or WP_040486675.1 | -
OCTNLL: Octanoate non-lipoylated apo domain ligase | ATP + H+ + Octanoate (n-C8:0) → AMP + Octanoate (protein bound) + Diphosphate | cytosol | - | WP_003754886.1 | -
LIPOS: Lipoate synthase | [4Fe-4S] iron-sulfur cluster + 2 S-Adenosyl-L-methionine + H+ + Nicotinamide adenine dinucleotide + Octanoate (protein bound) → [2Fe-2S] iron-sulfur cluster + 2 5'-Deoxyadenosine + 2 Fe2+ + Lipoate (protein bound) + 2 L-Methionine + Nicotinamide adenine dinucleotide - reduced | cytosol | - | - | -
BTS5: Biotin synthase | [2Fe-2S] iron-sulfur cluster + S-Adenosyl-L-methionine + Dethiobiotin → [2Fe-1S] desulfurated iron-sulfur cluster + Biotin + 5'-Deoxyadenosine + H+ + L-Methionine | cytosol | - | - | -
I2FE2SR: ISC [2Fe-2S] regeneration | [2Fe-1S] desulfurated iron-sulfur cluster + IscS with bound sulfur + IscU scaffold protein → 4 H+ + IscS sulfur acceptor protein + IscU with bound [2Fe-2S] cluster | cytosol | - | WP_003759147.1 and EL241_RS07275 [WP_036103945_1] | -
ICYSDS: ISC Cysteine desulfuration | L-Cysteine + IscS sulfur acceptor protein → L-Alanine + IscS with bound sulfur | cytosol | - | EL241_RS07275 [WP_036103945_1] | -
I2FE2SS2: ISC [2Fe-2S] Synthesis II | Flavin adenine dinucleotide reduced + 2 Fe2+ + 2 IscS with bound sulfur + IscU with bound [2Fe-2S] cluster → Flavin adenine dinucleotide oxidized + 6 H+ + 2 IscS sulfur acceptor protein + IscU with two bound [2Fe-2S] clusters | cytosol | - | WP_003759147.1 and EL241_RS07275 [WP_036103945_1] | -
I4FE4SR: ISC [4Fe-4S] Reduction | Flavin adenine dinucleotide reduced + 2 H+ + IscU with two bound [2Fe-2S] clusters → Flavin adenine dinucleotide oxidized + IscU with bound [4Fe-4S] cluster | cytosol | - | WP_003759147.1 or (WP_003759147.1 and EL241_RS07275 [WP_036103945_1]) | -
I4FE4ST: ISC [4Fe-4S] Transfer | 4 H+ + IscU with bound [4Fe-4S] cluster → [4Fe-4S] iron-sulfur cluster + IscU scaffold protein | cytosol | - | WP_003759147.1 and EL241_RS07275 [WP_036103945_1] | -
I2FE2ST: ISC [2Fe-2S] Transfer | 4 H+ + IscU with bound [2Fe-2S] cluster → [2Fe-2S] iron-sulfur cluster + IscU scaffold protein | cytosol | - | WP_003759147.1 and EL241_RS07275 [WP_036103945_1] | -
5DOAN: 5'-deoxyadenosine nuclosidase | 5'-Deoxyadenosine + H2O → 5'-deoxyribose + Adenine | cytosol | - | WP_003755763.1 | -
PPCDC: Phosphopantothenoylcysteine decarboxylase | N-((R)-4-Phosphopantothenoyl)-L-cysteine + H+ → CO2 + Pantetheine 4'-phosphate | cytosol | 4.1.1.36 | WP_077904818.1 | -
PTPATi: Pantetheine-phosphate adenylyltransferase | ATP + H+ + Pantetheine 4'-phosphate → Dephospho-CoA + Diphosphate | cytosol | 2.7.7.3 | coaD [WP_003758213_1] | -
DPCOAK: Dephospho-CoA kinase | ATP + Dephospho-CoA → ADP + Coenzyme A + H+ | cytosol | 2.7.1.24 | WP_040486444.1 | -
RNMK: Ribosylnicotinamide kinase | ATP + N Ribosylnicotinamide C11H15N2O5 → ADP + H+ + NMN | cytosol | 2.7.1.22 | WP_003758137.1 | -
SUCBZS: O-succinylbenzoate-CoA synthase | 2-Succinyl-6-hydroxy-2,4-cyclohexadiene-1-carboxylate → H2O + O-Succinylbenzoate | cytosol | 4.2.1.113 | WP_003758833.1 | -
SUCBZL: O-succinylbenzoate-CoA ligase | ATP + Coenzyme A + O-Succinylbenzoate → AMP + Diphosphate + O-Succinylbenzoyl-CoA | cytosol | 6.2.1.26 | EL241_RS05860 [WP_003756180_1] | -
NPHS: Naphthoate synthase | O-Succinylbenzoyl-CoA → Coenzyme A + 1,4-Dihydroxy-2-naphthoate | cytosol | 4.1.3.36 | WP_003756183.1 | -
HYPOE: Hypothetical enyme | H2O + Pyridoxamine 5'-phosphate → Phosphate + Pyridoxamine | cytosol | 3.1.3.74 | WP_003759159.1 | -
PYDAMK: Pyridoxamine kinase | ATP + Pyridoxamine → ADP + H+ + Pyridoxamine 5'-phosphate | cytosol | 2.7.1.35 | WP_003757721.1 | -